Phenylalanine metabolism - Delphinapterus leucas (beluga whale)
KEGG pathway dle00360
Organism: Delphinapterus leucas (beluga whale) (Eukaryotes > Animals > Mammals > Artiodactyla)
Projected from a reference pathway through KEGG orthologs, so not all of it need apply to this organism.
Class: Metabolism > Amino acid metabolism

[Reactions]
- Phenylacetyl-CoA => Phenylacetylglycine. Phenylacetyl-CoA + Glycine <=> Phenylacetylglycine + CoA (R05841, EC 2.3.1.192). Catalysed by glycine N-phenylacetyltransferase: 111183923.
- Phenylpyruvate <=> L-Phenylalanine. L-Phenylalanine + 2-Oxoglutarate <=> Phenylpyruvate + L-Glutamate (R00694, EC 2.6.1.1, 2.6.1.5). Catalysed by tyrosine aminotransferase: TAT (111179552); aspartate aminotransferase, cytoplasmic: GOT1 (111172411), GOT1L1 (111173616); aspartate aminotransferase, mitochondrial: GOT2 (111165383).
- Phenylpyruvate => 2-Hydroxyphenylacetate. Phenylpyruvate + Oxygen <=> 2-Hydroxyphenylacetate + CO2 (R01372, EC 1.13.11.27). Catalysed by 4-hydroxyphenylpyruvate dioxygenase: HPD (111186944).
- Phenylacetaldehyde <=> Phenylacetic acid. Phenylacetaldehyde + NAD+ + H2O <=> Phenylacetic acid + NADH + H+ (R02536, EC 1.2.1.5). Catalysed by aldehyde dehydrogenase (NAD(P)+): ALDH3A1 (111167761), ALDH3B1 (111183652), ALDH3B2 (111183655).
- Phenylacetaldehyde <=> Phenylacetic acid. Phenylacetaldehyde + NADP+ + H2O <=> Phenylacetic acid + NADPH + H+ (R02537, EC 1.2.1.5). Catalysed by aldehyde dehydrogenase (NAD(P)+): ALDH3A1, ALDH3B1, ALDH3B2.
- Phenylpyruvate <=> 2-Hydroxy-3-phenylpropenoate (R01378, EC 5.3.2.1). Catalysed by phenylpyruvate tautomerase: MIF (111163021).
- L-Phenylalanine => Phenylpyruvate. L-Phenylalanine + H2O + Oxygen <=> Phenylpyruvate + Ammonia + Hydrogen peroxide (R00689, EC 1.4.3.2). Catalysed by L-amino-acid oxidase: 111175407, IL4I1 (111180588).
- L-Phenylalanine => Phenethylamine. L-Phenylalanine <=> Phenethylamine + CO2 (R00699, EC 4.1.1.28). Catalysed by aromatic-L-amino-acid/L-tryptophan decarboxylase: DDC (111184555).
- Phenethylamine <=> Phenylacetaldehyde. Phenethylamine + Oxygen + H2O <=> Phenylacetaldehyde + Ammonia + Hydrogen peroxide (R02613, EC 1.4.3.21, 1.4.3.4). Catalysed by monoamine oxidase: MAOB (111165532), MAOA (111165559); primary-amine oxidase: 111166274, AOC3 (111166362), AOC2 (111166377).
- L-Phenylalanine => L-Tyrosine. Tetrahydrobiopterin + L-Phenylalanine + Oxygen <=> Dihydrobiopterin + L-Tyrosine + H2O (R01795, EC 1.14.16.1). Catalysed by phenylalanine-4-hydroxylase: PAH (111187814).

[Compounds on the reference map, across all species]
Pyruvate; Acetyl-CoA; Succinate; L-Phenylalanine; L-Tyrosine; Acetaldehyde; Succinyl-CoA; Fumarate; Phenylpyruvate; trans-Cinnamate; Benzoyl-CoA; Phenylacetyl-CoA; 2-Hydroxy-2,4-pentadienoate; Phenylacetaldehyde; 4-Hydroxyphenylacetate; 3-(2-Hydroxyphenyl)propanoate; trans-2-Hydroxycinnamate; alpha-Oxo-benzeneacetic acid; 3-Oxoadipyl-CoA; D-Phenylalanine; 2-Phenylacetamide; 2-Hydroxy-3-phenylpropenoate; N-Acetyl-L-phenylalanine; 4-Hydroxy-2-oxopentanoate; 3-(2,3-Dihydroxyphenyl)propanoate; Phenylacetylglutamine; 2-Hydroxy-6-oxonona-2,4-diene-1,9-dioate; Phenethylamine; 3-Hydroxyphenylacetate; Phenylacetylglycine; Phenyllactate; Phenylpropanoate; 2-Hydroxyphenylacetate; Phenylethyl alcohol; 2,6-Dihydroxyphenylacetate; Phenylacetic acid; 3-(3-Hydroxyphenyl)propanoic acid; cis-3-(Carboxy-ethyl)-3,5-cyclo-hexadiene-1,2-diol; trans-3-Hydroxycinnamate; cis-3-(3-Carboxyethenyl)-3,5-cyclohexadiene-1,2-diol; trans-2,3-Dihydroxycinnamate; 2-Hydroxy-6-ketononatrienedioate; 5-Carboxy-2-pentenoyl-CoA; (3S)-3-Hydroxyadipyl-CoA; Phenylglyoxylyl-CoA; 3-Oxo-5,6-dehydrosuberyl-CoA; 3-Oxo-5,6-dehydrosuberyl-CoA semialdehyde; 2-Oxepin-2(3H)-ylideneacetyl-CoA; 2-(1,2-Epoxy-1,2-dihydrophenyl)acetyl-CoA; Polyporic acid

[Related pathways]
- Glycolysis / Gluconeogenesis; Citrate cycle (TCA cycle); Tyrosine metabolism; Phenylalanine, tyrosine and tryptophan biosynthesis
